A KEGG organism pathway
Organism: Acinetobacter schindleri (Prokaryotes > Bacteria > other Gammaproteobacteria > Acinetobacter)
Genes are placed on KEGG's reference pathway by orthology. The organism may not use every step.
Only part of this genome's gene assignments is listed here.

[Interactions and regulation (reference wiring, genes placed by orthology)]
- AsACE_CH02301 [MMAB] activates Cob(II)alamin by binding.

[Genes]
- metH (AsACE_CH00782): 5-methyltetrahydrofolate--homocysteine methyltransferase [K00548; EC 2.1.1.13]
- AsACE_CH02301: ATP:cob(I)alamin Co-beta-adenosyltransferase protein [K00798; EC 2.5.1.17]

Name of this pathway: Cobalamin transport and metabolism - Acinetobacter schindleri
KEGG pathway asj04980
Class: Organismal Systems > Digestive system
